# D-Alanine Metabolism (SMP0644009)

Organism: Bacteroides xylanisolvens SD CC 1b
Category: Metabolite Pathway / Metabolic
Propagated by homology from SMP0000791

## Summary
L-Alanine is an essential component of both proteins and Peptidoglycan. Peptidoglycan also contain about three molecules of D-alanine for every L-alanine, comprising of only about 10% of the total alanine synthesized flowing into peptidoglycan. (More info can be found at L-alanine metabolism pathway: PW000788 or SMP0000810) In this pathway, D-amino acid dehydrogenase degrades D-alanine to form pyruvate, pyruvate then serving as a source of carbon for central metabolism. D-alanine can be formed by either biosynthetic alanine racemase or catabolic alanine racemase. D-alanine is required for forming cell wall peptidoglycan (murein). D-alanine is metabolized by ATP driven D-alanine ligase A and B resulting in D-alanyl-D-alanine. This product is incorporated into peptidoglycan biosynthesis.

## Proteins
D-alanine--D-alanine ligase; Dihydrolipoyl dehydrogenase; Pyruvate dehydrogenase

## Genes in the diagram
BN890_22080, BN890_38920, BN890_1200

## Compounds and other labels in the diagram
1,6-Anhydrous-N-Acetylmuramyl-tetrapeptide; 1,6-Anhydrous-N-Acetylmuramyl-tripeptide; Adenosine diphosphate; Adenosine triphosphate; Ammonium; an electron-transfer quinone; Aspartate; D-Alanine; D-Alanyl-D-alanine; electron-transfer quinol; L-Alanine;  L-Glutamate; Ornithine; Phosphate; Pyruvic acid; quinol; Quinone; Water